A KEGG organism pathway
Organism: Pseudoalteromonas maricaloris DSM 15914 (Prokaryotes > Bacteria > other Gammaproteobacteria > Pseudoalteromonas)
Derived from the reference map by orthology, which does not show that the pathway is active here.

Reaction sequence 1
Step 1: 5-Phospho-alpha-D-ribose 1-diphosphate + L-Glutamine => 5-Phosphoribosylamine. 5-Phosphoribosylamine + Diphosphate + L-Glutamate <=> L-Glutamine + 5-Phospho-alpha-D-ribose 1-diphosphate + H2O (R01072, EC 2.4.2.14). Catalysed by amidophosphoribosyltransferase: purF (R5H13_06035).
Step 2: 5-Phosphoribosylamine => 5'-Phosphoribosylglycinamide. ATP + 5-Phosphoribosylamine + Glycine <=> ADP + Orthophosphate + 5'-Phosphoribosylglycinamide (R04144, EC 6.3.4.13). Catalysed by phosphoribosylamine---glycine ligase: purD (R5H13_16180).
Step 3: 5'-Phosphoribosylglycinamide => 5'-Phosphoribosyl-N-formylglycinamide. 10-Formyltetrahydrofolate + 5'-Phosphoribosylglycinamide <=> Tetrahydrofolate + 5'-Phosphoribosyl-N-formylglycinamide (R04325, EC 2.1.2.2). Catalysed by phosphoribosylglycinamide formyltransferase 1: purN (R5H13_11195). Alternatively: Formate + ATP + 5'-Phosphoribosylglycinamide <=> ADP + Orthophosphate + 5'-Phosphoribosyl-N-formylglycinamide (R06974, EC 6.3.1.21). Catalysed by phosphoribosylglycinamide formyltransferase 2: purT (R5H13_17900).
Step 4: 5'-Phosphoribosyl-N-formylglycinamide => 2-(Formamido)-N1-(5'-phosphoribosyl)acetamidine. ATP + 5'-Phosphoribosyl-N-formylglycinamide + L-Glutamine + H2O <=> ADP + Orthophosphate + 2-(Formamido)-N1-(5'-phosphoribosyl)acetamidine + L-Glutamate (R04463, EC 6.3.5.3). Catalysed by phosphoribosylformylglycinamidine synthase: purL (R5H13_15415).
Step 5: 2-(Formamido)-N1-(5'-phosphoribosyl)acetamidine => Aminoimidazole ribotide. ATP + 2-(Formamido)-N1-(5'-phosphoribosyl)acetamidine <=> ADP + Orthophosphate + Aminoimidazole ribotide (R04208, EC 6.3.3.1). Catalysed by phosphoribosylformylglycinamidine cyclo-ligase: purM (R5H13_11190).
Step 6: Aminoimidazole ribotide => 5-Carboxyamino-1-(5-phospho-D-ribosyl)imidazole. ATP + Aminoimidazole ribotide + HCO3- <=> ADP + Orthophosphate + 5-Carboxyamino-1-(5-phospho-D-ribosyl)imidazole (R07404, EC 6.3.4.18). Catalysed by 5-(carboxyamino)imidazole ribonucleotide synthase: R5H13_09405.
Step 7: 5-Carboxyamino-1-(5-phospho-D-ribosyl)imidazole <=> 1-(5-Phospho-D-ribosyl)-5-amino-4-imidazolecarboxylate (R07405, EC 5.4.99.18). Catalysed by 5-(carboxyamino)imidazole ribonucleotide mutase: purE (R5H13_09400).
Step 8: 1-(5-Phospho-D-ribosyl)-5-amino-4-imidazolecarboxylate <=> 1-(5'-Phosphoribosyl)-5-amino-4-(N-succinocarboxamide)-imidazole. ATP + 1-(5-Phospho-D-ribosyl)-5-amino-4-imidazolecarboxylate + L-Aspartate <=> ADP + Orthophosphate + 1-(5'-Phosphoribosyl)-5-amino-4-(N-succinocarboxamide)-imidazole (R04591, EC 6.3.2.6). Catalysed by phosphoribosylaminoimidazole-succinocarboxamide synthase: R5H13_16585.
Step 9: 1-(5'-Phosphoribosyl)-5-amino-4-(N-succinocarboxamide)-imidazole <=> 1-(5'-Phosphoribosyl)-5-amino-4-imidazolecarboxamide. 1-(5'-Phosphoribosyl)-5-amino-4-(N-succinocarboxamide)-imidazole <=> Fumarate + 1-(5'-Phosphoribosyl)-5-amino-4-imidazolecarboxamide (R04559, EC 4.3.2.2). Catalysed by adenylosuccinate lyase: purB (R5H13_10350).
Step 10: 1-(5'-Phosphoribosyl)-5-amino-4-imidazolecarboxamide => 1-(5'-Phosphoribosyl)-5-formamido-4-imidazolecarboxamide. 10-Formyltetrahydrofolate + 1-(5'-Phosphoribosyl)-5-amino-4-imidazolecarboxamide <=> Tetrahydrofolate + 1-(5'-Phosphoribosyl)-5-formamido-4-imidazolecarboxamide (R04560, EC 2.1.2.3). Catalysed by phosphoribosylaminoimidazolecarboxamide formyltransferase / IMP cyclohydrolase: purH (R5H13_16170).
Step 11: 1-(5'-Phosphoribosyl)-5-formamido-4-imidazolecarboxamide <=> IMP. IMP + H2O <=> 1-(5'-Phosphoribosyl)-5-formamido-4-imidazolecarboxamide (R01127, EC 3.5.4.10). Catalysed by phosphoribosylaminoimidazolecarboxamide formyltransferase / IMP cyclohydrolase: purH.

Reaction sequence 2
Step 1: IMP => Xanthosine 5'-phosphate. IMP + NAD+ + H2O <=> Xanthosine 5'-phosphate + NADH + H+ (R01130, EC 1.1.1.205). Catalysed by IMP dehydrogenase: guaB (R5H13_15245).
Step 2: Xanthosine 5'-phosphate => GMP. ATP + Xanthosine 5'-phosphate + Ammonia <=> AMP + Diphosphate + GMP (R01230, EC 6.3.5.2). Catalysed by GMP synthase (glutamine-hydrolysing): guaA (R5H13_15240), R5H13_23120. Alternatively: ATP + Xanthosine 5'-phosphate + L-Glutamine + H2O <=> AMP + Diphosphate + GMP + L-Glutamate (R01231, EC 6.3.5.2). Catalysed by GMP synthase (glutamine-hydrolysing): guaA, R5H13_23120.
Step 3: GMP <=> GDP. ATP + GMP <=> ADP + GDP (R00332, EC 2.7.4.8). Catalysed by guanylate kinase: gmk (R5H13_16655).
Step 4: GDP <=> GTP. ATP + GDP <=> ADP + GTP (R00330, EC 2.7.4.6). Catalysed by nucleoside-diphosphate kinase: ndk (R5H13_03180).

Reaction sequence 3
Step 1: IMP => N6-(1,2-Dicarboxyethyl)-AMP. GTP + IMP + L-Aspartate <=> GDP + Orthophosphate + N6-(1,2-Dicarboxyethyl)-AMP (R01135, EC 6.3.4.4). Catalysed by adenylosuccinate synthase: R5H13_16065.
Step 2: N6-(1,2-Dicarboxyethyl)-AMP => AMP. N6-(1,2-Dicarboxyethyl)-AMP <=> Fumarate + AMP (R01083, EC 4.3.2.2). Catalysed by adenylosuccinate lyase: purB.
Step 3: AMP <=> ADP. ATP + AMP <=> 2 ADP (R00127, EC 2.7.4.3). Catalysed by adenylate kinase: adk (R5H13_07725).
Step 4: ADP <=> ATP. ATP + NDP <=> ADP + Nucleoside triphosphate (R00331, EC 2.7.4.6). Catalysed by nucleoside-diphosphate kinase: ndk.

Reaction sequence 4
Step 1: ADP => dADP. dADP + Thioredoxin disulfide + H2O <=> Thioredoxin + ADP (R02017, EC 1.17.4.1). Catalysed by ribonucleoside-diphosphate reductase alpha chain: nrdA (R5H13_08955); ribonucleoside-diphosphate reductase beta chain: nrdB (R5H13_08950).
Step 2: dADP <=> dATP. ATP + dADP <=> ADP + dATP (R01137, EC 2.7.4.6). Catalysed by nucleoside-diphosphate kinase: ndk.
Step 3: New starting compound: GDP => dGDP. dGDP + Thioredoxin disulfide + H2O <=> GDP + Thioredoxin (R02019, EC 1.17.4.1). Catalysed by ribonucleoside-diphosphate reductase alpha chain: nrdA; ribonucleoside-diphosphate reductase beta chain: nrdB.
Step 4: dGDP <=> dGTP. ATP + dGDP <=> ADP + dGTP (R01857, EC 2.7.4.6). Catalysed by nucleoside-diphosphate kinase: ndk.
Step 5: New starting compound: CDP => dCDP. dCDP + Thioredoxin disulfide + H2O <=> Thioredoxin + CDP (R02024, EC 1.17.4.1). Catalysed by ribonucleoside-diphosphate reductase alpha chain: nrdA; ribonucleoside-diphosphate reductase beta chain: nrdB.
Step 6: dCDP => dCTP. ATP + dCDP <=> ADP + dCTP (R02326, EC 2.7.4.6). Catalysed by nucleoside-diphosphate kinase: ndk.
Step 7: New starting compound: UDP => dUDP. dUDP + Thioredoxin disulfide + H2O <=> Thioredoxin + UDP (R02018, EC 1.17.4.1). Catalysed by ribonucleoside-diphosphate reductase alpha chain: nrdA; ribonucleoside-diphosphate reductase beta chain: nrdB.
Step 8: dUDP => dUTP. ATP + dUDP <=> ADP + dUTP (R02331, EC 2.7.4.6). Catalysed by nucleoside-diphosphate kinase: ndk.

Reaction sequence 5 (genes listed for only part of it)
Step 1: AMP => IMP. Reaction R00181. No gene is listed for this step.
Step 2: IMP => Inosine. IMP + H2O <=> Inosine + Orthophosphate (R01126, EC 3.1.3.5, 3.1.3.-). Catalysed by 5'/3'-nucleotidase: surE (R5H13_03380); 5'-nucleotidase / UDP-sugar diphosphatase: ushA (R5H13_20335); GMP/IMP 5'-nucleotidase: yrfG (R5H13_00960).
Step 3: From the substrate of step 1: AMP => Adenosine. AMP + H2O <=> Adenosine + Orthophosphate (R00183, EC 3.1.3.5). Catalysed by 5'/3'-nucleotidase: surE; 5'-nucleotidase / UDP-sugar diphosphatase: ushA.
Step 4: Adenosine => Inosine. Adenosine + H2O <=> Inosine + Ammonia (R01560, EC 3.5.4.4). Catalysed by purine-nucleoside/S-methyl-5'-thioadenosine phosphorylase / adenosine deaminase: pgeF (R5H13_12685).
Step 5: Inosine <=> Hypoxanthine. Inosine + Orthophosphate <=> Hypoxanthine + alpha-D-Ribose 1-phosphate (R01863, EC 2.4.2.1). Catalysed by purine-nucleoside phosphorylase: deoD (R5H13_23280); purine-nucleoside/S-methyl-5'-thioadenosine phosphorylase / adenosine deaminase: pgeF.
Step 6: Hypoxanthine => Xanthine. Reaction R01768 or R01769. No gene is listed for this step.
Step 7: Xanthine => Urate. Reaction R02103 or R02107. No gene is listed for this step.

Reaction sequence 6 (genes listed for only part of it)
Step 1: GMP => Guanosine. GMP + H2O <=> Guanosine + Orthophosphate (R01227, EC 3.1.3.5, 3.1.3.-). Catalysed by 5'/3'-nucleotidase: surE; 5'-nucleotidase / UDP-sugar diphosphatase: ushA; GMP/IMP 5'-nucleotidase: yrfG.
Step 2: Guanosine <=> Guanine. Guanosine + Orthophosphate <=> Guanine + alpha-D-Ribose 1-phosphate (R02147, EC 2.4.2.1). Catalysed by purine-nucleoside phosphorylase: deoD; purine-nucleoside/S-methyl-5'-thioadenosine phosphorylase / adenosine deaminase: pgeF.
Step 3: Guanine => Xanthine. Reaction R01676. No gene is listed for this step.
Step 4: Xanthine => Urate. Reaction R02103 or R02107. No gene is listed for this step.

Further reactions
  D-Ribose 5-phosphate => 5-Phospho-alpha-D-ribose 1-diphosphate. ATP + D-Ribose 5-phosphate <=> AMP + 5-Phospho-alpha-D-ribose 1-diphosphate (R01049, EC 2.7.6.1). Catalysed by ribose-phosphate pyrophosphokinase: R5H13_04100, prs (R5H13_18490).
  1-(5'-Phosphoribosyl)-5-amino-4-imidazolecarboxamide <=> 5-Amino-4-imidazolecarboxyamide. 1-(5'-Phosphoribosyl)-5-amino-4-imidazolecarboxamide + Diphosphate <=> 5-Amino-4-imidazolecarboxyamide + 5-Phospho-alpha-D-ribose 1-diphosphate (R04378, EC 2.4.2.7). Catalysed by adenine phosphoribosyltransferase: apt (R5H13_06825).
  AMP => Adenine. AMP + H2O <=> Adenine + D-Ribose 5-phosphate (R00182, EC 3.2.2.4). Catalysed by pyrimidine/purine-5'-nucleotide nucleosidase: ppnN (R5H13_21220).
  Adenine <=> Deoxyadenosine. Deoxyadenosine + Orthophosphate <=> Adenine + 2-Deoxy-D-ribose 1-phosphate (R02557, EC 2.4.2.1). Catalysed by purine-nucleoside phosphorylase: deoD.
  dAMP <=> dADP. ATP + dAMP <=> ADP + dADP (R01547, EC 2.7.4.3). Catalysed by adenylate kinase: adk.
  dAMP <=> Deoxyadenosine. dAMP + H2O <=> Deoxyadenosine + Orthophosphate (R02088, EC 3.1.3.5). Catalysed by 5'/3'-nucleotidase: surE; 5'-nucleotidase / UDP-sugar diphosphatase: ushA.
  Deoxyinosine <=> Hypoxanthine. Deoxyinosine + Orthophosphate <=> Hypoxanthine + 2-Deoxy-D-ribose 1-phosphate (R02748, EC 2.4.2.1). Catalysed by purine-nucleoside phosphorylase: deoD.
  AMP <=> Adenine. AMP + Diphosphate <=> Adenine + 5-Phospho-alpha-D-ribose 1-diphosphate (R00190, EC 2.4.2.7). Catalysed by adenine phosphoribosyltransferase: apt.
  Inosine <=> IMP. ATP + Inosine <=> ADP + IMP (R01131, EC 2.7.1.73). Catalysed by inosine kinase: R5H13_15435.
  Adenosine <=> Adenine. Adenosine + Orthophosphate <=> Adenine + alpha-D-Ribose 1-phosphate (R01561, EC 2.4.2.1). Catalysed by purine-nucleoside phosphorylase: deoD; purine-nucleoside/S-methyl-5'-thioadenosine phosphorylase / adenosine deaminase: pgeF.
  Xanthosine 5'-phosphate => Xanthosine. Xanthosine 5'-phosphate + H2O <=> Xanthosine + Orthophosphate (R02719, EC 3.1.3.5). Catalysed by 5'/3'-nucleotidase: surE; 5'-nucleotidase / UDP-sugar diphosphatase: ushA.
  Xanthosine <=> Xanthine. Xanthosine + Orthophosphate <=> Xanthine + alpha-D-Ribose 1-phosphate (R02297, EC 2.4.2.1). Catalysed by purine-nucleoside phosphorylase: deoD.
  P1,P4-Bis(5'-adenosyl)tetraphosphate => ADP. P1,P4-Bis(5'-adenosyl)tetraphosphate + H2O <=> 2 ADP (R00125, EC 3.6.1.41). Catalysed by bis(5'-nucleosyl)-tetraphosphatase (symmetrical): R5H13_14995.
  ATP => AMP. ATP + H2O <=> AMP + Diphosphate (R00087, EC 3.6.1.9). Catalysed by nucleoside triphosphate diphosphatase: mazG (R5H13_06060).
  3',5'-Cyclic AMP => AMP. 3',5'-Cyclic AMP + H2O <=> AMP (R00191, EC 3.1.4.53). Catalysed by 3',5'-cyclic-AMP phosphodiesterase: R5H13_03600.
  GMP <=> Guanosine. ATP + Guanosine <=> ADP + GMP (R01228, EC 2.7.1.73). Catalysed by inosine kinase: R5H13_15435.
  dGTP => dGMP. dGTP + H2O <=> dGMP + Diphosphate (R01855, EC 3.6.1.-). Catalysed by XTP/dITP diphosphohydrolase: R5H13_03500.
  dGMP <=> Deoxyguanosine. dGMP + H2O <=> Deoxyguanosine + Orthophosphate (R01968, EC 3.1.3.5). Catalysed by 5'/3'-nucleotidase: surE; 5'-nucleotidase / UDP-sugar diphosphatase: ushA.
  dGMP <=> dGDP. ATP + dGMP <=> ADP + dGDP (R02090, EC 2.7.4.8). Catalysed by guanylate kinase: gmk.
  N6-Succino-2-amino-2'-deoxyadenylate => dZMP. N6-Succino-2-amino-2'-deoxyadenylate <=> dZMP + Fumarate (R12851, EC 4.3.2.2). Catalysed by adenylosuccinate lyase: purB.
  dZMP => dZDP. dZMP + ATP <=> dZDP + ADP (R12852, EC 2.7.4.8). Catalysed by guanylate kinase: gmk.
  dZDP => dZTP. dZDP + ATP <=> dZTP + ADP (R12853, EC 2.7.4.6). Catalysed by nucleoside-diphosphate kinase: ndk.
  Deoxyguanosine <=> Guanine. Deoxyguanosine + Orthophosphate <=> Guanine + 2-Deoxy-D-ribose 1-phosphate (R01969, EC 2.4.2.1). Catalysed by purine-nucleoside phosphorylase: deoD.
  dGTP => Deoxyguanosine. dGTP + H2O <=> Deoxyguanosine + Triphosphate (R01856, EC 3.1.5.1). Catalysed by dGTPase: R5H13_11045, dgt (R5H13_24615).
  GTP => GMP. GTP + H2O <=> GMP + Diphosphate (R00426, EC 3.6.1.9). Catalysed by nucleoside triphosphate diphosphatase: mazG.
  GTP => Guanosine 3'-diphosphate 5'-triphosphate. ATP + GTP <=> AMP + Guanosine 3'-diphosphate 5'-triphosphate (R00429, EC 2.7.6.5). Catalysed by GTP pyrophosphokinase: relA (R5H13_06055); GTP diphosphokinase / guanosine-3',5'-bis(diphosphate) 3'-diphosphatase: spoT (R5H13_16645).
  Guanosine 3'-diphosphate 5'-triphosphate <=> Guanosine 3',5'-bis(diphosphate). Guanosine 3'-diphosphate 5'-triphosphate + H2O <=> Guanosine 3',5'-bis(diphosphate) + Orthophosphate (R03409, EC 3.6.1.11, 3.6.1.40). Catalysed by exopolyphosphatase / guanosine-5'-triphosphate,3'-diphosphate pyrophosphatase: gppA (R5H13_00515), R5H13_16355.
  Guanosine 3',5'-bis(diphosphate) <=> GDP. Guanosine 3',5'-bis(diphosphate) + H2O <=> GDP + Diphosphate (R00336, EC 3.1.7.2). Catalysed by GTP diphosphokinase / guanosine-3',5'-bis(diphosphate) 3'-diphosphatase: spoT.
  ITP => IDP. ITP + H2O <=> IDP + Orthophosphate (R00719, EC 3.6.1.73). Catalysed by inosine/xanthosine triphosphatase: yjjX (R5H13_02360).
  IDP <=> ITP. ATP + IDP <=> ADP + ITP (R00722, EC 2.7.4.6). Catalysed by nucleoside-diphosphate kinase: ndk.
  ITP => IMP. ITP + H2O <=> IMP + Diphosphate (R00720, EC 3.6.1.66). Catalysed by XTP/dITP diphosphohydrolase: R5H13_03500; nucleoside triphosphate diphosphatase: mazG.
  ADP-ribose => D-Ribose 5-phosphate. ADP-ribose + H2O <=> AMP + D-Ribose 5-phosphate (R01054, EC 3.6.1.13, 3.6.1.-). Catalysed by ADP-ribose diphosphatase: R5H13_03590; ADP compounds hydrolase: nudE (R5H13_00965).
  alpha-D-Ribose 1-phosphate <=> D-Ribose 5-phosphate (R01057, EC 5.4.2.2, 5.4.2.7). Catalysed by phosphoglucomutase: pgm (R5H13_09810); phosphopentomutase: R5H13_23275.
  XTP => Xanthosine 5'-phosphate. XTP + H2O <=> Xanthosine 5'-phosphate + Diphosphate (R02720, EC 3.6.1.66). Catalysed by XTP/dITP diphosphohydrolase: R5H13_03500.
  dIDP <=> dITP. ATP + dIDP <=> ADP + dITP (R03530, EC 2.7.4.6). Catalysed by nucleoside-diphosphate kinase: ndk.
  dITP => 2'-Deoxyinosine 5'-phosphate. dITP + H2O <=> 2'-Deoxyinosine 5'-phosphate + Diphosphate (R03531, EC 3.6.1.66). Catalysed by XTP/dITP diphosphohydrolase: R5H13_03500.
  2',3'-Cyclic AMP => 3'-AMP. 2',3'-Cyclic AMP + H2O <=> 3'-AMP (R03537, EC 3.1.4.16). Catalysed by 2',3'-cyclic-nucleotide 2'-phosphodiesterase / 3'-nucleotidase: R5H13_09175.
  3'-AMP => Adenosine. 3'-AMP + H2O <=> Adenosine + Orthophosphate (R01562, EC 3.1.3.6). Catalysed by 2',3'-cyclic-nucleotide 2'-phosphodiesterase / 3'-nucleotidase: R5H13_09175; 5'/3'-nucleotidase: surE.
  2',3'-Cyclic GMP => Guanosine 3'-phosphate. 2',3'-Cyclic GMP + H2O <=> Guanosine 3'-phosphate (R05135, EC 3.1.4.16). Catalysed by 2',3'-cyclic-nucleotide 2'-phosphodiesterase / 3'-nucleotidase: R5H13_09175.
  Guanosine 3'-phosphate => Guanosine. Guanosine 3'-phosphate + H2O <=> Guanosine + Orthophosphate (R02148, EC 3.1.3.6). Catalysed by 2',3'-cyclic-nucleotide 2'-phosphodiesterase / 3'-nucleotidase: R5H13_09175; 5'/3'-nucleotidase: surE.
  Sulfate => Adenylyl sulfate. ATP + Sulfate <=> Diphosphate + Adenylyl sulfate (R00529, EC 2.7.7.4). Catalysed by sulfate adenylyltransferase subunit 1: cysN (R5H13_01550); sulfate adenylyltransferase subunit 2: cysD (R5H13_01555).
  Adenylyl sulfate => 3'-Phosphoadenylyl sulfate. ATP + Adenylyl sulfate <=> ADP + 3'-Phosphoadenylyl sulfate (R00509, EC 2.7.1.25). Catalysed by adenylylsulfate kinase: cysC (R5H13_01540).

Name of this pathway: Purine metabolism - Pseudoalteromonas maricaloris DSM 15914
KEGG pathway pmaz00230
Class: Metabolism > Nucleotide metabolism

Modules complete in this genome
  De novo purine biosynthesis, PRPP + glutamine => IMP (M00048)
  Adenine ribonucleotide biosynthesis, IMP => ADP,ATP (M00049)
  Guanine ribonucleotide biosynthesis, IMP => GDP,GTP (M00050)
  Deoxyribonucleotide biosynthesis, ADP/GDP/CDP/UDP => dATP/dGTP/dCTP/dUTP (M00053)
  PRPP biosynthesis, ribose-5P => PRPP (M00005)
